Ribosome - Thiothrix winogradskyi
KEGG pathway twn03010
Organism: Thiothrix winogradskyi (Prokaryotes > Bacteria > other Gammaproteobacteria > Thiothrix)
Projected from a reference pathway through KEGG orthologs, so not all of it need apply to this organism.
Class: Genetic Information Processing > Translation

[Genes]
- L2Y54_11145: 16S ribosomal RNA [K01977]
- L2Y54_11170: 16S ribosomal RNA [K01977]
- L2Y54_21355: 16S ribosomal RNA [K01977]
- L2Y54_21380: 16S ribosomal RNA [K01977]
- L2Y54_21405: 16S ribosomal RNA [K01977]
- L2Y54_11160: 23S ribosomal RNA [K01980]
- L2Y54_11185: 23S ribosomal RNA [K01980]
- L2Y54_21340: 23S ribosomal RNA [K01980]
- L2Y54_21365: 23S ribosomal RNA [K01980]
- L2Y54_21390: 23S ribosomal RNA [K01980]
- rrf (L2Y54_11165): 5S ribosomal RNA [K01985]
- rrf (L2Y54_11190): 5S ribosomal RNA [K01985]
- rrf (L2Y54_21335): 5S ribosomal RNA [K01985]
- rrf (L2Y54_21360): 5S ribosomal RNA [K01985]
- rrf (L2Y54_21385): 5S ribosomal RNA [K01985]
- rpsA (L2Y54_13220): 30S ribosomal protein S1 [K02945]
- rpsB (L2Y54_18925): 30S ribosomal protein S2 [K02967]
- rpsC (L2Y54_07345): 30S ribosomal protein S3 [K02982]
- rpsD (L2Y54_07435): 30S ribosomal protein S4 [K02986]
- rpsE (L2Y54_07400): 30S ribosomal protein S5 [K02988]
- rpsF (L2Y54_16105): 30S ribosomal protein S6 [K02990]
- rpsG (L2Y54_07295): 30S ribosomal protein S7 [K02992]
- rpsH (L2Y54_07385): 30S ribosomal protein S8 [K02994]
- rpsI (L2Y54_06760): 30S ribosomal protein S9 [K02996]
- rpsJ (L2Y54_07310): 30S ribosomal protein S10 [K02946]
- rpsK (L2Y54_07430): 30S ribosomal protein S11 [K02948]
- rpsL (L2Y54_07290): 30S ribosomal protein S12 [K02950]
- rpsM (L2Y54_07425): 30S ribosomal protein S13 [K02952]
- rpsN (L2Y54_07380): 30S ribosomal protein S14 [K02954]
- rpsO (L2Y54_17015): 30S ribosomal protein S15 [K02956]
- rpsP (L2Y54_09195): 30S ribosomal protein S16 [K02959]
- rpsQ (L2Y54_07360): 30S ribosomal protein S17 [K02961]
- rpsR (L2Y54_16100): 30S ribosomal protein S18 [K02963]
- rpsS (L2Y54_07335): 30S ribosomal protein S19 [K02965]
- rpsT (L2Y54_07480): 30S ribosomal protein S20 [K02968]
- rpsU (L2Y54_10840): 30S ribosomal protein S21 [K02970]
- rplA (L2Y54_07265): 50S ribosomal protein L1 [K02863]
- rplB (L2Y54_07330): 50S ribosomal protein L2 [K02886]
- rplC (L2Y54_07315): 50S ribosomal protein L3 [K02906]
- rplD (L2Y54_07320): 50S ribosomal protein L4 [K02926]
- rplE (L2Y54_07375): 50S ribosomal protein L5 [K02931]
- rplF (L2Y54_07390): 50S ribosomal protein L6 [K02933]
- rplI (L2Y54_16095): 50S ribosomal protein L9 [K02939]
- rplJ (L2Y54_07270): 50S ribosomal protein L10 [K02864]
- rplK (L2Y54_07260): 50S ribosomal protein L11 [K02867]
- rplL (L2Y54_07275): 50S ribosomal protein L7/L12 [K02935]
- rplM (L2Y54_06755): 50S ribosomal protein L13 [K02871]
- rplN (L2Y54_07365): 50S ribosomal protein L14 [K02874]
- rplO (L2Y54_07410): 50S ribosomal protein L15 [K02876]
- rplP (L2Y54_07350): 50S ribosomal protein L16 [K02878]
- rplQ (L2Y54_07445): 50S ribosomal protein L17 [K02879]
- rplR (L2Y54_07395): 50S ribosomal protein L18 [K02881]
- rplS (L2Y54_09210): 50S ribosomal protein L19 [K02884]
- rplT (L2Y54_16550): 50S ribosomal protein L20 [K02887]
- rplU (L2Y54_04940): 50S ribosomal protein L21 [K02888]
- rplV (L2Y54_07340): 50S ribosomal protein L22 [K02890]
- rplW (L2Y54_07325): 50S ribosomal protein L23 [K02892]
- rplX (L2Y54_07370): 50S ribosomal protein L24 [K02895]
- L2Y54_19060: 50S ribosomal protein L25/general stress protein Ctc [K02897]
- rpmA (L2Y54_04945): 50S ribosomal protein L27 [K02899]
- rpmB (L2Y54_19775): 50S ribosomal protein L28 [K02902]
- rpmC (L2Y54_07355): 50S ribosomal protein L29 [K02904]
- rpmD (L2Y54_07405): 50S ribosomal protein L30 [K02907]
- L2Y54_03650: type B 50S ribosomal protein L31 [K02909]
- rpmF (L2Y54_13175): 50S ribosomal protein L32 [K02911]
- rpmG (L2Y54_19770): 50S ribosomal protein L33 [K02913]
- rpmH (L2Y54_03925): 50S ribosomal protein L34 [K02914]
- rpmI (L2Y54_16555): 50S ribosomal protein L35 [K02916]
- rpmJ (L2Y54_07420): 50S ribosomal protein L36 [K02919]
